One subsystem of EMBL GEMs Streptomyces albidoflavus NRRL B 1271, a genome-scale metabolic model of Streptomyces albidoflavus NRRL B 1271: 4 reactions and 4 genes.
The model file names no subsystems; reactions are grouped by the subsystem or pathway that their identifiers have in BiGG, VMH, KEGG or MetaCyc, so a group may be only a fragment of its pathway.

- L-2-Amino-3-oxobutanoate + CoA => Acetyl-CoA + Glycine in the cytosol. Glycine C acetyltransferase  irreversible (EC 2.3.1.37), encoded by WP_030310693.1.
- L-Homoserine + NAD+ <=> L-Aspartate 4-semialdehyde + H+ + NADH in the cytosol. HSDx (EC 1.1.1.3), encoded by WP_078485248.1.
- L-Allo-threonine => Acetaldehyde + Glycine in the cytosol. L-allo-Threonine Aldolase (EC 4.1.2.5), encoded by OG330_RS18270 [WP_003948900_1] or OG330_RS01455 [WP_030306082_1].
- L-Threonine => Acetaldehyde + Glycine in the cytosol. Threonine aldolase (EC 4.1.2.5), encoded by OG330_RS18270 [WP_003948900_1] or OG330_RS01455 [WP_030306082_1].

Subsystem: Glycine, serine, alanine, and threonine metabolism